# Viral life cycle - HIV-1 - Streptomyces rectiverticillatus
KEGG pathway srk03250
Organism: Streptomyces rectiverticillatus (Prokaryotes > Bacteria > Actinomycetota > Streptomyces)
The steps and any description are KEGG's general ones. This genome's genes are matched to them by orthology.
Class: Genetic Information Processing > Information processing in viruses

## Genes
FGW37_16450: peptidylprolyl isomerase [K03767; EC 5.2.1.8]
